A KEGG organism pathway
Organism: Arthrobacter woluwensis (Prokaryotes > Bacteria > Actinomycetota > Arthrobacter)
Genes are placed on KEGG's reference pathway by orthology. The organism may not use every step.
Only part of this genome's gene assignments is listed here.

## Interactions and regulation (reference wiring, genes placed by orthology)
* Key: -> activation, -| inhibition, => induced expression, =| repressed expression, --- binding, -+- dissociation, ..> indirect effect, -/- lost interaction, ... state change.
* Sulfate/Thiosulfate is linked to cysT (relation type not given)
* Orthophosphate is linked to the complex of pstC + pstS (relation type not given)
* L-Glutamine is linked to the complex of G8758_03890 [glnQ] + G8758_03885 [glnH] (relation type not given)
* Orthophosphoric monoester is linked to phnE (relation type not given)
* Molybdate is linked to the complex of modB + modA (relation type not given)
* L-Glutamate is linked to G8758_09115 [gluA] (relation type not given)
* Maltose/Maltodextrin is linked to ugpC (relation type not given)
* Betaine/Choline/L-Proline is linked to G8758_07205 [proW] (relation type not given)
* Betaine/Choline/L-Proline is linked to G8758_13325 [opuBD] (relation type not given)
* Galactose oligosaccharide/Cyclomaltodextrin/Maltodextrin is linked to ugpC (relation type not given)
* Melibiose/Raffinose/Isomaltotriose is linked to ugpC (relation type not given)
* Mannitol/D-Sorbitol is linked to ugpC (relation type not given)
* Sucrose/Maltose/alpha,alpha-Trehalose is linked to ugpC (relation type not given)
* Oligopeptide is linked to G8758_09220 [oppA] (relation type not given)
* N-Acetyl-D-glucosamine is linked to ngcE (relation type not given)
* Cellobiose is linked to ugpC (relation type not given)
* alpha-1,5-L-Arabinobiose/alpha-1,5-L-Arabinotriose/alpha-1,5-L-Arabinotetraose is linked to ugpC (relation type not given)
* Chitobiose is linked to ugpC (relation type not given)
* Coelichelin/Fe-enterobactin is linked to G8758_09640 [fepD] (relation type not given)
* D-Glucose/D-Mannose is linked to ugpC (relation type not given)

## Genes
* G8758_07205: ABC transporter permease subunit [K02001]
* modB (G8758_01805): molybdate transport system permease protein [K02018]
* modA (G8758_01800): molybdate transport system substrate-binding protein [K02020]
* pstC (G8758_05380): phosphate transport system permease protein [K02037]
* pstC (G8758_14395): phosphate transport system permease protein [K02037]
* pstS (G8758_05370): phosphate transport system substrate-binding protein [K02040]
* pstS (G8758_14390): phosphate transport system substrate-binding protein [K02040]
* phnE (G8758_00855): phosphonate transport system permease protein [K02042]
* cysT (G8758_11225): sulfate/thiosulfate transport system permease protein [K02046]
* G8758_13325: ABC transporter permease subunit [K05846]
* G8758_08470: ABC transporter permease [K09811]
* ftsE (G8758_08475): cell division transport system ATP-binding protein [K09812]
* G8758_09115: amino acid ABC transporter ATP-binding protein [K10008; EC 7.4.2.1]
* G8758_03885: ABC transporter permease subunit [K10036]
* G8758_03890: amino acid ABC transporter ATP-binding protein [K10038; EC 7.4.2.1]
* ugpC (G8758_00045): multiple sugar transport system ATP-binding protein [K10112; EC 7.5.2.-]
* ngcE (G8758_15865): N-acetylglucosamine transport system substrate-binding protein [K10200]
* G8758_09220: ABC transporter substrate-binding protein [K15580]
* cydD (G8758_05855): ATP-binding cassette, subfamily C, bacterial CydCD [K16014]
* G8758_00765: ABC transporter ATP-binding protein [K18888]
* G8758_09640: iron ABC transporter permease [K23186]

This pathway is ABC transporters - Arthrobacter woluwensis.
KEGG pathway aww02010
Class: Environmental Information Processing > Membrane transport

The ATP-binding cassette (ABC) transporters form one of the largest known protein families, and are widespread in bacteria, archaea, and eukaryotes. They couple ATP hydrolysis to active transport of a wide variety of substrates such as ions, sugars, lipids, sterols, peptides, proteins, and drugs. The structure of a prokaryotic ABC transporter usually consists of three components; typically two integral membrane proteins each having six transmembrane segments, two peripheral proteins that bind and hydrolyze ATP, and a periplasmic (or lipoprotein) substrate-binding protein. Many of the genes for the three components form operons as in fact observed in many bacterial and archaeal genomes. On the other hand, in a typical eukaryotic ABC transporter, the membrane spanning protein and the ATP-binding protein are fused, forming a multi-domain protein with the membrane-spanning domain (MSD) and the nucleotide-binding domain (NBD).
